Organism: Acinetobacter marinus. Proteins placed by automatic annotation (unreviewed entries).

Sub-pathway: NAD(+) from deamido-NAD(+) (L-Gln route)
Step 1 of 1: NAD(+) synthase (glutamine-hydrolyzing) (EC 6.3.5.1). Genes: nadE (SAMN05421749_101503, A0A1G6GWL8)
  deamido-NAD(+) + L-glutamine + ATP + H2O = L-glutamate + AMP + diphosphate + NAD(+) + H(+) [RHEA:24384]

Sub-pathway: iminoaspartate from L-aspartate (oxidase route)
Step 1 of 1: L-aspartate oxidase (EC 1.4.3.16). Genes: SAMN05421749_104248 (A0A1G6KZT9)
  L-aspartate + O2 = iminosuccinate + H2O2 [RHEA:25876]

Sub-pathway: nicotinate D-ribonucleotide from nicotinate
Step 1 of 1: nicotinate phosphoribosyltransferase (EC 6.3.4.21). Genes: pncB (SAMN05421749_105130, A0A1G6LNX0)
  5-phospho-alpha-D-ribose 1-diphosphate + nicotinate + ATP + H2O = nicotinate beta-D-ribonucleotide + ADP + phosphate + diphosphate [RHEA:36163]

Sub-pathway: quinolinate from iminoaspartate
Step 1 of 1: quinolinate synthase (EC 2.5.1.72). Genes: nadA (SAMN05421749_102395, A0A1G6HMP4)
  iminosuccinate + dihydroxyacetone phosphate = quinolinate + phosphate + 2 H2O + H(+) [RHEA:25888]

Sub-pathway: nicotinate D-ribonucleotide from quinolinate
Step 1 of 1: nicotinate-nucleotide diphosphorylase (carboxylating) (EC 2.4.2.19). Genes: SAMN05421749_11128 (A0A1G6NYE2)
  nicotinate beta-D-ribonucleotide + CO2 + diphosphate = quinolinate + 5-phospho-alpha-D-ribose 1-diphosphate + 2 H(+) [RHEA:12733]

Pathway: NAD(+) biosynthesis (cofactor biosynthesis) in Acinetobacter marinus.
